EMBL GEMs Tessaracoccus oleiagri CGMCC 1 9159: Redox Metabolism
Organism: Tessaracoccus oleiagri CGMCC 1 9159
4 reactions and 6 genes.
The model file names no subsystems; reactions are grouped by the subsystem or pathway that their identifiers have in BiGG, VMH, KEGG or MetaCyc, so a group may be only a fragment of its pathway.

reaction | equation | compartment | EC | gene rule | PMID
ALDD1: Aldehyde dehydrogenase  formaldehyde  NAD | Formaldehyde + H2O + NAD+ -> Formate + 2 H+ + NADH | cytosol | 1.2.1.46 | WP_093248865.1 | -
CYTBD2 | 2 H+ [cytosol] + Menaquinol 8 [cytosol] + 0.5 O2 [cytosol] -> H2O [cytosol] + Menaquinone 8 [cytosol] + 2 H+ [extracellular space] | several | - | WP_093247989.1 and WP_093247991.1 and WP_093247993.1 and WP_093249473.1 | -
MYCTR | NADP+ + 2 Mycothiol (reduced) <-> H+ + NADPH + Mycothiol (oxidized - dimer) | cytosol | - | WP_093253397.1 | -
MYCTR2 | Oxidized glutathione + 2 Mycothiol (reduced) <-> 2 Reduced glutathione + Mycothiol (oxidized - dimer) | cytosol | - | WP_093253397.1 | -